L-lysine biosynthesis via DAP pathway in Pandoraea aquatica

Class: Amino-acid biosynthesis. Proteins placed by automatic annotation (unreviewed entries).

Sub-pathway: (S)-tetrahydrodipicolinate from L-aspartate
Step 1 of 4: aspartate kinase (EC 2.7.2.4). Genes: PAQ31011_03352 (A0A5E4WLS0)
  L-aspartate + ATP = 4-phospho-L-aspartate + ADP [RHEA:23776]
Step 2 of 4: aspartate-semialdehyde dehydrogenase (EC 1.2.1.11). Genes: asd (PAQ31011_03312, A0A5E4WGR5)
  L-aspartate 4-semialdehyde + phosphate + NADP(+) = 4-phospho-L-aspartate + NADPH + H(+) [RHEA:24284]
Step 3 of 4: 4-hydroxy-tetrahydrodipicolinate synthase (EC 4.3.3.7). Genes: dapA (PAQ31011_00450, A0A5E4RXP3), dapA (PAQ31011_03243, A0A5E4WF00), dapA (PAQ31011_04241, A0A5E4Y236)
  L-aspartate 4-semialdehyde + pyruvate = (2S,4S)-4-hydroxy-2,3,4,5-tetrahydrodipicolinate + H2O + H(+) [RHEA:34171]
Step 4 of 4: 4-hydroxy-tetrahydrodipicolinate reductase (EC 1.17.1.8). Genes: dapB (PAQ31011_02283, A0A5E4UXY9)
  (S)-2,3,4,5-tetrahydrodipicolinate + NADP(+) + H2O = (2S,4S)-4-hydroxy-2,3,4,5-tetrahydrodipicolinate + NADPH + H(+) [RHEA:35331]
  (S)-2,3,4,5-tetrahydrodipicolinate + NAD(+) + H2O = (2S,4S)-4-hydroxy-2,3,4,5-tetrahydrodipicolinate + NADH + H(+) [RHEA:35323]

Sub-pathway: LL-2,6-diaminopimelate from (S)-tetrahydrodipicolinate (succinylase route)
Step 1 of 3: 2,3,4,5-tetrahydropyridine-2,6-dicarboxylate N-succinyltransferase (EC 2.3.1.117). Genes: dapD (PAQ31011_04500, A0A5E4YFZ6)
  (S)-2,3,4,5-tetrahydrodipicolinate + succinyl-CoA + H2O = (S)-2-succinylamino-6-oxoheptanedioate + CoA [RHEA:17325]
Step 3 of 3: succinyl-diaminopimelate desuccinylase (EC 3.5.1.18). Genes: dapE (PAQ31011_04498, A0A5E4YFR0)
  N-succinyl-(2S,6S)-2,6-diaminopimelate + H2O = (2S,6S)-2,6-diaminopimelate + succinate [RHEA:22608]

Sub-pathway: DL-2,6-diaminopimelate from LL-2,6-diaminopimelate
Step 1 of 1: diaminopimelate epimerase (EC 5.1.1.7). Genes: dapF (PAQ31011_01371, A0A5E4TCP4)
  (2S,6S)-2,6-diaminopimelate = meso-2,6-diaminopimelate [RHEA:15393]

Sub-pathway: L-lysine from DL-2,6-diaminopimelate
Step 1 of 1: diaminopimelate decarboxylase (EC 4.1.1.20). Genes: lysA (PAQ31011_05013, A0A5E4Z3S0)
  meso-2,6-diaminopimelate + H(+) = L-lysine + CO2 [RHEA:15101]
